RNA degradation - Methanopyrus kandleri
KEGG pathway mka03018
Organism: Methanopyrus kandleri (Prokaryotes > Archaea > Methanobacteriota > Methanopyrus)
Genes are placed on KEGG's reference pathway by orthology. The organism may not use every step.
Class: Genetic Information Processing > Folding, sorting and degradation

Genes:
* MK0060: Predicted RNA-binding protein (consists of S1 domain and a Zn-ribbon domain) [K07573]
* rrp4 (MK0382): Predicted exosome subunit, RNA-binding protein Rrp4 (contain S1 domain and KH domain) [K03679]
* MK0380: Predicted exosome subunit, predicted exoribonuclease related to RNase PH [K12589]
* rph (MK0381): Predicted exosome subunit, RNase PH [K11600]
* eno (MK1647): Enolase [K01689; EC 4.2.1.11]
* MK0775: Predicted hydrolase of the metallo-beta-lactamase superfamily [K12574; EC 3.1.-.-]
* groL (MK1006): HSP60 family chaperonin [K04077; EC 5.6.1.7]
